One subsystem of EMBL GEMs Luteipulveratus mongoliensis MN07 A0370, a genome-scale metabolic model of Luteipulveratus mongoliensis MN07 A0370: 3 reactions and 5 genes.
The model file names no subsystems; reactions are grouped by the subsystem or pathway that their identifiers have in BiGG, VMH, KEGG or MetaCyc, so a group may be only a fragment of its pathway.

1. Alcohol dehydrogenase  glycerol  NADP, EC 1.1.1.72
   D-Glyceraldehyde + H+ + Nicotinamide adenine dinucleotide phosphate - reduced -> Glycerol + Nicotinamide adenine dinucleotide phosphate  (cytosol)
   Genes: WP_052589534.1 or WP_052596734.1

2. Dihydroxyacetone kinase, EC 2.7.1.29
   ATP + Dihydroxyacetone -> ADP + Dihydroxyacetone phosphate + H+  (cytosol)
   Genes: WP_052592202.1

3. D-Glyceraldehyde dehydrogenase, EC 1.2.1.3
   D-Glyceraldehyde + H2O + Nicotinamide adenine dinucleotide -> (R)-Glycerate + 2 H+ + Nicotinamide adenine dinucleotide - reduced  (cytosol)
   Genes: WP_052591230.1 or WP_052591396.1

Genes: WP_052589534.1, WP_052596734.1, WP_052592202.1, WP_052591230.1, WP_052591396.1

Subsystem: Glycerolipid metabolism